L-leucine biosynthesis in Burkholderia thailandensis E264

Class: Amino-acid biosynthesis. Proteins placed by automatic annotation (unreviewed entries).

Sub-pathway: L-leucine from 3-methyl-2-oxobutanoate
Step 1 of 4: 2-isopropylmalate synthase (EC 2.3.3.13). Genes: leuA-2 (BTH_I1050, Q2SZP5), leuA-1 (BTH_I0459, Q2T1D2)
  3-methyl-2-oxobutanoate + acetyl-CoA + H2O = (2S)-2-isopropylmalate + CoA + H(+) [RHEA:21524]
Step 4 of 4: branched-chain-amino-acid transaminase (EC 2.6.1.42). Genes: ilvE-1 (BTH_I0660, Q2T0T3)
  L-leucine + 2-oxoglutarate = 4-methyl-2-oxopentanoate + L-glutamate [RHEA:18321]
  L-valine + 2-oxoglutarate = 3-methyl-2-oxobutanoate + L-glutamate [RHEA:24813]
  L-isoleucine + 2-oxoglutarate = (S)-3-methyl-2-oxopentanoate + L-glutamate [RHEA:24801]
Step 4 of 4: branched-chain-amino-acid transaminase (EC 2.6.1.42). Genes: ilvE-2 (BTH_II0567, Q2T7T2)
  L-isoleucine + 2-oxoglutarate = (S)-3-methyl-2-oxopentanoate + L-glutamate [RHEA:24801]
  L-valine + 2-oxoglutarate = 3-methyl-2-oxobutanoate + L-glutamate [RHEA:24813]
  L-leucine + 2-oxoglutarate = 4-methyl-2-oxopentanoate + L-glutamate [RHEA:18321]
